Assembly of pre-replication complex

Organism: Lactuca sativa
Source: Plant Reactome R-LSA-9640882

Inferred computationally, by protein orthology, from the curated rice pathway; names of forms and residue numbers follow that pathway's proteins.

Parent pathway: G1/S transition

Steps:

Step 1. Binding of ORC at replication origin
Inputs: ATP + ORC1-6 + origin of replication
Outputs: Origin of replication:ORC1-6
Compartment: nucleoplasm
Where:
  ORC1-6 = complex of gene-LSAT_2X97601, gene-LSAT_1X20280, gene-LSAT_9X46201, gene-LSAT_3X11020, gene-LSAT_7X4881, gene-LSAT_8X52860
  Origin of replication:ORC1-6 = complex of ORC1-6, origin of replication

Genes (6): gene-LSAT_1X20280, gene-LSAT_2X97601, gene-LSAT_3X11020, gene-LSAT_7X4881, gene-LSAT_8X52860, gene-LSAT_9X46201